Organism: Pontixanthobacter aquaemixtae. Proteins placed by automatic annotation (unreviewed entries).

Member: phosphogluconate dehydratase (EC 4.2.1.12). Genes: edd (GRI41_01025, A0A844ZQU9)
  6-phospho-D-gluconate = 2-dehydro-3-deoxy-6-phospho-D-gluconate + H2O [RHEA:17277]

Pathway: Entner-Doudoroff pathway (carbohydrate metabolism) in Pontixanthobacter aquaemixtae.
